MapMan bin: Solute transport > carrier-mediated transport > OPT family > oligopeptide transporter (OPT)
Species: Miscanthus sinensis
Database: MapMan bin assignment (PLAZA 5.0)
Identifier: 24.2.10.2
Parent bin: Solute transport > carrier-mediated transport > OPT family

Genes assigned to this bin (15):
Misin01G088400, Misin02G068400, Misin06G209600, Misin07G217400, Misin07G452600, Misin07G452800, Misin07G556100, Misin08G248000, Misin08G248100, Misin08G248200, Misin08G248300, Misin11G178500, Misin13G194700, Misin18G005200, Misin18G008700
